A KEGG organism pathway
Organism: Pedobacter endophyticus (Prokaryotes > Bacteria > Bacteroidota > Pedobacter)
Derived from the reference map by orthology, which does not show that the pathway is active here.

Genes
* IZT61_12935: M15 family metallopeptidase [K08641; EC 3.4.13.22]
* IZT61_00625: D-alanine--D-alanine ligase [K01921; EC 6.3.2.4]
* IZT61_20830: bifunctional UDP-N-acetylmuramoyl-tripeptide:D-alanyl-D-alanine ligase/alanine racemase [K01798; EC 5.1.1.1, 6.3.2.10]
* IZT61_13645: UDP-N-acetylmuramoyl-tripeptide--D-alanyl-D-alanine ligase [K01929; EC 6.3.2.10]
* IZT61_07640: phospho-N-acetylmuramoyl-pentapeptide-transferase [K01000; EC 2.7.8.13]
* murG (IZT61_07625): undecaprenyldiphospho-muramoylpentapeptide beta-N-acetylglucosaminyltransferase [K02563; EC 2.4.1.227]

This pathway is Vancomycin resistance - Pedobacter endophyticus.
KEGG pathway pex01502
Class: Human Diseases > Drug resistance: antimicrobial

Vancomycin (VCM) is a glycopeptide antibiotic agent that inhibits the synthesis of peptidolgycan in the production of bacterial cell walls. It is active in most Gram-positive bacteria and acts by binding to the D-Ala-D-Ala C-terminus of pentapeptide, thus blocking the addition of subunits to the peptidoglycan backbone. The resistance to VCM was first described among enterococci in the late 1980s in Europe. Subsequently, vancomycin-resistant enteococci (VRE) have been observed in many countries. The genes encoding resistance are carried on plasmids that can tranfer themselves from cell to cell and on tranponsons that can jump from plamids to the chromosome. Up to now, at least six resistance operon types are characterized, namely VanA, VanB, VanC, VanD, VanE and VanG. The VanA and VanB operons are detected on plasmids or in the chromosome, whereas the rest are found in the chromosome. In addition, Streptomyces, which is non-pathogenic, non-glycopeptide-producing actinomycete, also shows high-level resistance to VCM. In Streptomyces, novel genes (vanK and vanJ) are characterized with no counterparts found in the resistance clusters of pathogenic bacteria. The expression of vancomycin resistance pathway is induced by the VanS-VanR two component system, and D-Ala-D-Lac or D-Ala-D-Ser dipsipeptides are formed in place of D-Ala-D-Ala dipeptide. Thus, VCM cannot bind to pentadepsipeptide[D-Lac] or pentadepsipeptide[D-Ser]. The D-Ala-D-Lac variation shows high levels of resistance to VCM, especially in VanA type, wheras the D-Ala-D-Ser variation shows low levels of resistance. The modified pepidoglycan can interact with cross-linking enzymes (PBPs), thus cell wall is successfully formed.
